Clusters of the STRING functional association network
Organism: Saccharomyces cerevisiae
Each line gives the genes, then the name.

EBS1, PES4, MIP6, ESL1, ESL2, CRR1, SWT1 -> mRNA localization resulting in post-transcriptional regulation of gene expression, and PIN domain
YBL055C, SLM3, MTO1, YGR273C, RNH70, STS1, NUC1, TRZ1, AYT1, REX2, REX3, NDI1, NGL2, NMA111, BXI1, AIF1, MCA1 -> Mixed, incl. Apoptosis, and Exonuclease, RNase T/DNA polymerase III
YBL055C, SLM3, MTO1, NUC1, TRZ1, AYT1, NDI1, NMA111, BXI1, AIF1, MCA1 -> Mixed, incl. Apoptosis, and Apoptotic nuclear changes
YBL055C, NDI1, NMA111, BXI1, MCA1 -> Apoptosis, and TatD related DNase
YGR273C, RNH70, REX2, REX3, NGL2 -> Exonuclease, RNase T/DNA polymerase III, and Uncharacterised protein (DUF2406)
LSM2, AAR2, PRP6, MUD1, SPP381, PRP5, PRP9, PRP11, LUC7, SNU23, PRP42, SNU56, PRP28, LSM6, PRP3, SMB1, LSM4, LSM5, BRR2, SMX2, SAD1, IRC6, SNU71, SMD1, PRP38, PRP31, NAM8, LIN1, SNP1, MSL1, PRP21, LSM8, PRP40, MUD2, MSL5, SMD3, SMD2, YHC1, LSM3, PRP39, RSE1, STO1, CUS1, PRP24, HSH155, YSF3, LSM7, CUS2, SME1, SNU66, HSH49, CBC2, LEA1, DIB1, RDS3, PRP4, SMX3 -> Spliceosomal snRNP complex
LSM2, AAR2, PRP6, SPP381, PRP9, PRP11, SNU23, PRP28, LSM6, PRP3, SMB1, LSM4, LSM5, BRR2, SMX2, IRC6, SMD1, PRP38, PRP31, LIN1, MSL1, PRP21, LSM8, SMD3, SMD2, LSM3, RSE1, CUS1, PRP24, YSF3, LSM7, SME1, SNU66, HSH49, LEA1, DIB1, RDS3, PRP4, SMX3 -> Spliceosomal snRNP complex
LSM2, PRP6, SPP381, PRP9, PRP11, SNU23, LSM6, PRP3, SMB1, LSM4, LSM5, SMX2, SMD1, PRP38, PRP31, MSL1, PRP21, LSM8, SMD3, SMD2, LSM3, RSE1, CUS1, PRP24, YSF3, LSM7, SME1, SNU66, HSH49, LEA1, DIB1, RDS3, PRP4, SMX3 -> U4/U6 x U5 tri-snRNP complex, and U2 snRNP
PRP6, SPP381, PRP9, PRP11, SNU23, PRP3, SMB1, SMX2, SMD1, PRP38, PRP31, MSL1, PRP21, LSM8, SMD3, SMD2, RSE1, CUS1, YSF3, SME1, SNU66, HSH49, LEA1, DIB1, RDS3, PRP4, SMX3 -> U2 snRNP, and U4/U6 x U5 tri-snRNP complex
PRP9, PRP11, SMB1, SMX2, SMD1, MSL1, PRP21, SMD2, RSE1, CUS1, YSF3, SNU66, HSH49, LEA1, RDS3 -> U2 snRNP
PRP9, SMB1, SMX2, SMD1, SMD2, RSE1, LEA1 -> U2 snRNP
PRP11, PRP21, YSF3, SNU66, HSH49, RDS3 -> U2 snRNP
PRP6, SPP381, SNU23, PRP3, PRP38, PRP31, LSM8, SMD3, SME1, DIB1, PRP4, SMX3 -> U4/U6 x U5 tri-snRNP complex
PRP6, PRP31, SMD3, DIB1, SMX3 -> U4 snRNP, and Splicing factor binding
LSM2, LSM6, LSM4, LSM5, LSM3, PRP24, LSM7 -> U6 snRNP
MUD1, LUC7, PRP42, SNU56, SNU71, NAM8, SNP1, PRP40, MUD2, MSL5, YHC1, PRP39, STO1, CBC2 -> Commitment complex, and U1 snRNP
LUC7, PRP42, SNU56, SNU71, SNP1, PRP40, YHC1, PRP39, CBC2 -> Commitment complex, and FF domain
PRP45, ECM2, NTC20, BUD31, CWC2, SLU7, CWC15, CDC40, SYF1, CWC21, PRP22, BUD13, PRP18, SYF2, CWC22, PRP8, IST3, ISY1, YJU2, SNU114, PRP16, PRP19, PML1, CLF1, CWC24, CEF1, CWC25, PRP2, SPP2, CWC27, PRP46, SNT309 -> Spliceosomal conformational changes to generate catalytic conformation, and Prp19 complex
PRP45, ECM2, BUD31, SLU7, CWC15, CDC40, SYF1, PRP22, PRP18, SYF2, CWC22, PRP8, ISY1, YJU2, SNU114, PRP16, CLF1, CEF1, CWC25, PRP46 -> Generation of catalytic spliceosome for second transesterification step, and Prp19 complex
PRP45, ECM2, BUD31, CWC15, CDC40, SYF1, PRP22, SYF2, ISY1, SNU114, CLF1, CEF1, PRP46 -> U2-type catalytic step 2 spliceosome, and Generation of catalytic spliceosome for second transesterification step
BUD31, SYF1, SYF2, ISY1, SNU114, CEF1, PRP46 -> Prp19 complex, and Translation elongation factor EFG/EF2, domain IV
SLU7, CWC22, PRP8, YJU2, PRP16, CWC25 -> Generation of catalytic spliceosome for second transesterification step, and Initiation factor eIF-4 gamma, MA3
CWC2, CWC21, CWC24, PRP2, SPP2, SNT309 -> snoRNA splicing, and Prp19 complex
RPL32, RPL19A, RPL21A, RPL31A, RPL35A, RPS13, RPL37B, RPL23B, RPL29, RPL30, RPL24A, RPL7A, RPL26B, RPL14B, RPL27A, RPL2B, RPL34B, RPL39, RPL17A, RPL8B, RPL31B, RPL13B, RPL9B, RPL18A, RPL3, RPL20B, RPS12, RPL33A, RPL36B, RPL43A -> Cytosolic large ribosomal subunit
NAT1, ARD1, MDM20, NAT5, MAK3, NAT3 -> N-terminal protein acetyltransferase complex
PTA1, GIP1, REG2, REG1, FIN1, REF2, PCF11, RTT103, CFT1, DXO1, PPZ2, GIP2, GLC7, YPI1, RNA15, NAB2, RAI1, PTI1, FIP1, SWD2, MPE1, SDS22, PAP1, LAS1, GRC3, CFT2, PIG1, YSH1, PPZ1, RNA14, GLC8, SSU72, PFS2, HRP1, RAT1, GAC1, SYC1, CLP1, PPQ1, YTH1 -> mRNA cleavage factor complex, and Protein phosphatase type 1 complex
PTA1, REF2, PCF11, RTT103, CFT1, DXO1, RNA15, NAB2, RAI1, PTI1, FIP1, SWD2, MPE1, PAP1, LAS1, GRC3, CFT2, YSH1, RNA14, SSU72, PFS2, HRP1, RAT1, SYC1, CLP1, YTH1 -> mRNA cleavage factor complex, and NAD-cap decapping
RPL21A, RPS13, RPL29, RPL30, RPL24A, RPL7A, RPL14B, RPL27A, RPL8B, RPL13B, RPL9B, RPL18A, RPL3, RPL20B, RPS12, RPL33A, RPL36B -> Formation of a pool of free 40S subunits
PTA1, REF2, PCF11, CFT1, RNA15, PTI1, FIP1, SWD2, MPE1, PAP1, CFT2, YSH1, RNA14, SSU72, PFS2, SYC1, CLP1, YTH1 -> mRNA cleavage factor complex
PTA1, CFT1, FIP1, SWD2, MPE1, PAP1, CFT2, YSH1, RNA14, PFS2, YTH1 -> mRNA cleavage and polyadenylation specificity factor complex
PTA1, CFT1, FIP1, PAP1, RNA14, YTH1 -> mRNA polyadenylation
RPL21A, RPS13, RPL29, RPL30, RPL24A, RPL7A, RPL27A, RPL9B, RPL18A, RPL20B, RPS12, RPL33A -> Ribosomal protein L7Ae/L30e/S12e/Gadd45, and Cytosolic large ribosomal subunit
SWD2, MPE1, CFT2, YSH1, PFS2 -> Beta-Casp domain, and Histone H3-K4 trimethylation
RPL29, RPL24A, RPL27A, RPL9B, RPL33A -> Mixed, incl. Ribosomal protein L35A, and Ribosomal protein L27e
RTT103, DXO1, RAI1, LAS1, GRC3, RAT1 -> NAD-cap decapping, and Polyribonucleotide 5-hydroxyl-kinase Clp1/Grc3
GIP1, REG2, REG1, FIN1, PPZ2, GIP2, GLC7, YPI1, SDS22, PIG1, PPZ1, GLC8, GAC1, PPQ1 -> Protein phosphatase type 1 complex, and Phosphoprotein phosphatase PPZ/Ppq1
GIP1, REG2, REG1, GIP2, GLC7, PIG1, GAC1 -> Protein phosphatase type 1 complex
PPZ2, YPI1, SDS22, PPZ1, GLC8 -> Sodium ion homeostasis, and Positive regulation of protein dephosphorylation
NUP60, NUP170, KAP104, ASM4, NUP84, GLE1, YRB1, NUP42, MSN5, SXM1, NTF2, NUP157, GLE2, KAP123, NIC96, KAP122, NUP145, SRM1, SEH1, NUP49, CSE1, KAP114, NUP57, CRM1, YRB2, NUP159, MLP2, NUP192, NSP1, NUP82, NUP85, MOG1, NMD5, NUP120, NUP100, MTR2, LOS1, NUP133, MLP1, POM33, POM34, GSP1, NUP2, KAP95, NDC1, NUP188, NUP116, POM152, NUP53, RNA1, GFD1, SRP1, DBP5, NUP1, MTR10, GSP2, KAP120, MEX67 -> Nuclear pore, and Nucleocytoplasmic carrier activity
NUP60, NUP170, ASM4, NUP84, GLE1, NUP42, NUP157, GLE2, NIC96, NUP145, SEH1, NUP49, NUP57, NUP159, MLP2, NUP192, NSP1, NUP82, NUP85, NUP120, NUP100, MTR2, NUP133, MLP1, POM33, POM34, NUP2, KAP95, NDC1, NUP188, NUP116, POM152, NUP53, GFD1, DBP5, NUP1, MEX67 -> Structural constituent of nuclear pore, and Nuclear RNA export factor complex
